Dimethylallyl diphosphate biosynthesis in Basidiobolus meristosporus CBS 931.73

Class: Isoprenoid biosynthesis. Proteins placed by automatic annotation (unreviewed entries).

Sub-pathway: dimethylallyl diphosphate from isopentenyl diphosphate
Step 1 of 1: isopentenyl-diphosphate Delta-isomerase (EC 5.3.3.2). Genes: K493DRAFT_276250 (A0A1Y1WNW9)
  isopentenyl diphosphate = dimethylallyl diphosphate [RHEA:23284]
